L-phenylalanine degradation in Hibiscus syriacus

Class: Amino-acid degradation. Proteins placed by automatic annotation (unreviewed entries).

Sub-pathway: acetoacetate and fumarate from L-phenylalanine
Step 4 of 6: homogentisate 1,2-dioxygenase (EC 1.13.11.5). Genes: F3Y22_tig00110472pilonHSYRG00237 (A0A6A3AK50)
  homogentisate + O2 = 4-maleylacetoacetate + H(+) [RHEA:15449]
Step 6 of 6: fumarylacetoacetase (EC 3.7.1.2). Genes: F3Y22_tig00117021pilonHSYRG00295 (A0A6A2WBZ1), F3Y22_tig00116962pilonHSYRG01084 (A0A6A2XCD3), F3Y22_tig00110931pilonHSYRG00143 (A0A6A2ZDV2), F3Y22_tig00110647pilonHSYRG00043 (A0A6A2ZZA8), F3Y22_tig00110332pilonHSYRG00929 (A0A6A3B197)
  4-fumarylacetoacetate + H2O = acetoacetate + fumarate + H(+) [RHEA:10244]

Not placed at a step:
Other members. Genes: F3Y22_tig00111550pilonHSYRG00005 (A0A6A2YHC0)
